Organism: Thermasporomyces composti. Proteins placed by automatic annotation (unreviewed entries).

Other members. Genes: DFJ64_2512 (A0A3D9V6Y5)

Pathway: acetoin degradation (ketone degradation) in Thermasporomyces composti.
